Organism: Secundilactobacillus kimchicus JCM 15530. Proteins placed by automatic annotation (unreviewed entries).

Sub-pathway: CO(2) and NH(3) from carbamoyl phosphate
Step 1 of 1: carbamate kinase (EC 2.7.2.2). Genes: FC96_GL001447 (A0A0R1HPV2), FC96_GL001173 (A0A0R1HY65), FC96_GL000453 (A0A0R1I0N2), FC96_GL001192 (A0A0R1I0R5)
  hydrogencarbonate + NH4(+) + ATP = carbamoyl phosphate + ADP + H2O + H(+) [RHEA:10152]

Pathway: carbamoyl phosphate degradation (metabolic intermediate metabolism) in Secundilactobacillus kimchicus JCM 15530.
